A KEGG organism pathway
Organism: Peredibacter sp. HCB2-198
Projected from a reference pathway through KEGG orthologs, so not all of it need apply to this organism.
Only part of this genome's gene assignments is listed here.

[Reactions]
* Ubiquinone + NADH + H+ => Ubiquinol + NAD+. Ubiquinone + NADH + H+ + 4 H+ <=> Ubiquinol + NAD+ + 4 H+ (R11945, EC 7.1.1.2). Catalysed by NADH-quinone oxidoreductase subunit F: nuoF (ACJVC5_09165); NADH-quinone oxidoreductase subunit H: nuoH (ACJVC5_05445), nuoH (ACJVC5_09175); NADH-quinone oxidoreductase subunit L: nuoL (ACJVC5_05460), nuoL (ACJVC5_09195).

[Other genes on the map]
* ppk1 (ACJVC5_19360): polyphosphate kinase [K00937; EC 2.7.4.1]
* atpA (ACJVC5_05285): F-type H+/Na+-transporting ATPase subunit alpha [K02111; EC 7.1.2.2, 7.2.2.1]
* atpC (ACJVC5_05270): F-type H+-transporting ATPase subunit epsilon [K02114]

The pathway described above: Oxidative phosphorylation - Peredibacter sp. HCB2-198
KEGG pathway perd00190
Class: Metabolism > Energy metabolism
